Lateral root development

Organism: Brassica rapa
Source: Plant Reactome R-BRA-9030693; GO: lateral root development (GO:0048527)

Inferred computationally, by protein orthology, from the curated rice pathway; names of forms and residue numbers follow that pathway's proteins.

Part of: Root structure development
Child pathways:
- Lateral root initiation (followed by: Lateral root emergence)
- Lateral root emergence

Members (sub-pathways included) (16): A01p057640.1_BraROA, A03g505450.1_BraROA, A03p032110.1_BraROA, A04p000490.1_BraROA, A04p031670.1_BraROA, A05p013400.1_BraROA, A05p034570.1_BraROA, A05p052480.1_BraROA, A06p057910.1_BraROA, A07p032570.1_BraROA, A08p016900.1_BraROA, A08p045780.1_BraROA, A09p002510.1_BraROA, A09p068170.1_BraROA, A09p082180.1_BraROA, A10p002920.1_BraROA